Pyruvate fermentation to lactate in Borrelia duttonii Ly

Class: Fermentation. Proteins placed by automatic annotation (unreviewed entries).

Sub-pathway: (S)-lactate from pyruvate
Step 1 of 1: L-lactate dehydrogenase (EC 1.1.1.27). Genes: ldh (BDU_90, B5RLG1)
  (S)-lactate + NAD(+) = pyruvate + NADH + H(+) [RHEA:23444]
